Solute transport > primary active transport > P-type ATPase superfamily > P3 family > P3A-type proton-translocating ATPase (AHA)
Vaccinium macrocarpon, MapMan bin assignment (PLAZA 5.0)

Identifier: 24.1.2.3.1
Parent bin: Solute transport > primary active transport > P-type ATPase superfamily > P3 family

Genes assigned to this bin (8):
vmacro06004, vmacro06099, vmacro13144, vmacro16864, vmacro17067, vmacro18213, vmacro18709, vmacro19424
